Vibrio splendidus 4_C08b
========================

Carbohydrate-active enzymes of this genome, by CAZy family (locus or protein name [GenBank protein]).
Taxonomy ID: 29497
Lineage: cellular organisms; Bacteria; Pseudomonadati; Pseudomonadota; Gammaproteobacteria; Vibrionales; Vibrionaceae; Vibrio
Glycoside Hydrolases (GH) in 41 proteins; GlycosylTransferases (GT) in 29 proteins; Polysaccharide Lyases (PL) in 9 proteins; Carbohydrate Esterases (CE) in 3 proteins; Auxiliary Activitys (AA) in 2 proteins; Carbohydrate-Binding Modules (CBM) in 18 proteins

GH1
  LTQ02_18345 [UOE91605.1]
GH2
  LTQ02_10285 (EbgA) [UOE87970.1]
  LTQ02_10315 [UOE87976.1]
GH3
  LTQ02_16315 (NagZ) [UOE88967.1]
GH4
  LTQ02_02015 [UOE89324.1]
GH9
  LTQ02_10795 [UOE88065.1]
GH13
  LTQ02_21120 [UOE90691.1]
  LTQ02_10005 (TreC) [UOE87915.1]
  LTQ02_18020 [UOE91541.1]
  LTQ02_13565 [UOE88513.1]
  LTQ02_21470 [UOE90756.1]
GH18
  LTQ02_21810 [UOE90821.1]
GH18+CBM5
  LTQ02_19660 [UOE91832.1]
GH18+CBM5+CBM73
  LTQ02_05070 [UOE89879.1]
GH19+CBM5
  LTQ02_00370 [UOE89045.1]
GH20
  LTQ02_01035 [UOE89145.1]
GH23
  LTQ02_11505 (MltC) [UOE88180.1]
  LTQ02_07900 [UOE90391.1]
  LTQ02_16375 [UOE90548.1]
  LTQ02_00525 (MltF) [UOE89071.1]
  LTQ02_16345 (SltY) [UOE88972.1]
GH23+CBM50+CBM50+CBM50
  LTQ02_09770 [UOE87869.1]
GH24
  LTQ02_07080 [UOE90248.1]
GH32
  LTQ02_20265 [UOE91934.1]
GH36
  LTQ02_10350 [UOE87983.1]
GH38
  LTQ02_22460 (MngB) [UOE90929.1]
GH63
  LTQ02_10310 (YgjK) [UOE87975.1]
GH73
  LTQ02_01245 (FlgJ) [UOE89187.1]
GH77
  LTQ02_17895 (MalQ) [UOE91518.1]
GH94
  LTQ02_19860 [UOE91862.1]
GH102
  LTQ02_00615 (MltA) [UOE89084.1]
GH103
  LTQ02_09205 [UOE87759.1]
GHnc
  LTQ02_11040 [UOE88106.1]
  LTQ02_05960 [UOE90046.1]
  LTQ02_08520 (MltG) [UOE87641.1]
  LTQ02_00765 [UOE89112.1]
GT1
  LTQ02_15610 [UOE88838.1]
GT2
  LTQ02_01920 [UOE89307.1]
  LTQ02_01105 [UOE89159.1]
  LTQ02_14770 [UOE88714.1]
  LTQ02_14545 [UOE88679.1]
  LTQ02_14765 [UOE88713.1]
  LTQ02_18185 [UOE91573.1]
  LTQ02_03275 [UOE89562.1]
  LTQ02_07850 [UOE90382.1]
  LTQ02_05665 [UOE89991.1]
  LTQ02_14540 [UOE88678.1]
GT4
  LTQ02_05695 [UOE89997.1]
  LTQ02_01915 [UOE89306.1]
  LTQ02_05670 [UOE89992.1]
  LTQ02_14790 [UOE88716.1]
  LTQ02_05680 [UOE89994.1]
GT5
  LTQ02_08230 (GlgA) [UOE87588.1]
GT9
  LTQ02_14615 (WaaF) [UOE88691.1]
  LTQ02_14550 [UOE90533.1]
GT19
  LTQ02_09815 (LpxB) [UOE87878.1]
GT28
  LTQ02_15935 (MurG) [UOE88897.1]
GT30
  LTQ02_14610 (WaaA) [UOE88690.1]
GT35
  LTQ02_17900 [UOE91519.1]
GT51
  LTQ02_10860 (MrcB) [UOE88074.1]
GT119
  LTQ02_15930 (FtsW) [UOE88896.1]
  LTQ02_00770 (RodA) [UOE89113.1]
GT121
  LTQ02_05690 [UOE89996.1]
GTnc
  LTQ02_14595 (PseG) [UOE88687.1]
  LTQ02_22920 [UOE91007.1]
PL6
  LTQ02_06710 [UOE90183.1]
PL7
  LTQ02_06765 [UOE90194.1]
  LTQ02_00470 [UOE89062.1]
PL7+PL7
  LTQ02_06785 [UOE90198.1]
PL15
  LTQ02_05055 [UOE89877.1]
  LTQ02_06800 [UOE90200.1]
PL17
  LTQ02_06825 [UOE90203.1]
CE4
  LTQ02_20085 (PuuE) [UOE91901.1]
CE9
  LTQ02_09430 (NagA) [UOE87801.1]
CE11
  LTQ02_15960 (LpxC) [UOE88902.1]
AA10+CBM5
  LTQ02_04410 [UOE90461.1]
AA10+CBM73
  LTQ02_17070 (GbpA) [UOE91378.1]
CBM5+GH18+CBM5
  LTQ02_22190 [UOE90883.1]
CBM12
  LTQ02_23590 [UOE91133.1]
CBM32+PL7
  LTQ02_03190 [UOE89547.1]
  LTQ02_06780 [UOE90197.1]
CBM34+GH13
  LTQ02_08660 (MalZ) [UOE87666.1]
CBM41+CBM48+GH13
  LTQ02_18025 (PulA) [UOE91987.1]
CBM48+GH13
  LTQ02_18040 (GlgX) [UOE91544.1]
  LTQ02_17890 (GlgB) [UOE91517.1]
CBM50
  LTQ02_13825 [UOE88562.1]
CBM50+CBM50+CBM50
  LTQ02_15020 [UOE88744.1]